Purine and Pyrimidine Biosynthesis in Virgibacillus dokdonensis Marseille P2545
Subsystem of EMBL GEMs Virgibacillus dokdonensis Marseille P2545, a genome-scale metabolic model of Virgibacillus dokdonensis Marseille P2545. It holds 19 reactions and 20 genes.
The model file names no subsystems; reactions are grouped by the subsystem or pathway that their identifiers have in BiGG, VMH, KEGG or MetaCyc, so a group may be only a fragment of its pathway.

- L-Aspartate + Carbamoyl phosphate -> N-Carbamoyl-L-aspartate + H+ + Phosphate in the cytosol. Aspartate carbamoyltransferase (EC 2.1.3.2), encoded by WP_077706905.1.
- (S)-Dihydroorotate + H2O <-> N-Carbamoyl-L-aspartate + H+ in the cytosol. Dihydroorotase (EC 3.5.2.3), encoded by WP_077704278.1.
- ATP + L-Glutamine + H2O + UTP -> ADP + CTP + L-Glutamate + 2 H+ + Phosphate in the cytosol. CTP synthase (glutamine) (EC 6.3.4.2), encoded by WP_077706438.1.
- (S)-Dihydroorotate + O2 -> Hydrogen peroxide + Orotate in the cytosol. Dihydoorotic acid dehydrogenase  irreversible (EC 1.3.99.11), encoded by WP_077704263.1 and WP_077704267.1.
- Orotidine 5'-phosphate + Diphosphate <-> Orotate + 5-Phospho-alpha-D-ribose 1-diphosphate in the cytosol. Orotate phosphoribosyltransferase (EC 2.4.2.10), encoded by WP_077704255.1.
- L-Glutamine + H2O + 5-Phospho-alpha-D-ribose 1-diphosphate -> L-Glutamate + Diphosphate + 5-Phospho-beta-D-ribosylamine in the cytosol. Glutamine phosphoribosyldiphosphate amidotransferase (EC 2.4.2.14), encoded by WP_077706833.1.
- ATP + Glycine + 5-Phospho-beta-D-ribosylamine <-> ADP + N1-(5-Phospho-D-ribosyl)glycinamide + H+ + Phosphate in the cytosol. Phosphoribosylglycinamide synthase (EC 6.3.4.13), encoded by WP_077702616.1.
- 10-Formyltetrahydrofolate + N1-(5-Phospho-D-ribosyl)glycinamide <-> N2-Formyl-N1-(5-phospho-D-ribosyl)glycinamide + H+ + 5,6,7,8-Tetrahydrofolate in the cytosol. Phosphoribosylglycinamide formyltransferase (EC 2.1.2.2), no gene assigned.
- ATP + N2-Formyl-N1-(5-phospho-D-ribosyl)glycinamide + L-Glutamine + H2O -> ADP + 2-(Formamido)-N1-(5-phospho-D-ribosyl)acetamidine + L-Glutamate + H+ + Phosphate in the cytosol. Phosphoribosylformylglycinamidine synthase (EC 6.3.5.3), encoded by WP_077701762.1.
- 10-Formyltetrahydrofolate + 5-Amino-1-(5-Phospho-D-ribosyl)imidazole-4-carboxamide <-> 5-Formamido-1-(5-phospho-D-ribosyl)imidazole-4-carboxamide + 5,6,7,8-Tetrahydrofolate in the cytosol. Phosphoribosylaminoimidazolecarboxamide formyltransferase (EC 2.1.2.3), encoded by WP_077702615.1.
- H+ + Orotidine 5'-phosphate -> CO2 + UMP in the cytosol. Orotidine-5'-phosphate decarboxylase (EC 4.1.1.23), encoded by WP_077704259.1.
- 5-amino-1-(5-phospho-D-ribosyl)imidazole-4-carboxylate + L-Aspartate + ATP -> (S)-2-[5-Amino-1-(5-phospho-D-ribosyl)imidazole-4-carboxamido]succinate + ADP + H+ + Phosphate in the cytosol. Phosphoribosylaminoimidazolesuccinocarboxamide synthase (EC 6.3.2.6), encoded by WP_077702610.1.
- (S)-2-[5-Amino-1-(5-phospho-D-ribosyl)imidazole-4-carboxamido]succinate <-> 5-Amino-1-(5-Phospho-D-ribosyl)imidazole-4-carboxamide + Fumarate in the cytosol. Adenylosuccinate lyase (EC 4.3.2.2), encoded by WP_077702609.1.
- N6-(1,2-Dicarboxyethyl)-AMP <-> AMP + Fumarate in the cytosol. Adenylsuccinate lyase (EC 4.3.2.2), encoded by WP_077702609.1.
- L-Aspartate + GTP + IMP -> N6-(1,2-Dicarboxyethyl)-AMP + GDP + 2 H+ + Phosphate in the cytosol. Adenylosuccinate synthase (EC 6.3.4.4), encoded by WP_077702056.1.
- DATP + GMP <-> DADP + GDP in the cytosol. Guanylate kinase  GMPdATP (EC 2.7.4.8), encoded by WP_077704235.1.
- GMP + 2 H+ + Nicotinamide adenine dinucleotide phosphate - reduced -> IMP + Nicotinamide adenine dinucleotide phosphate + Ammonium in the cytosol. GMP reductase (EC 1.7.1.7), encoded by WP_077701992.1.
- H2O + IMP + Nicotinamide adenine dinucleotide -> H+ + Nicotinamide adenine dinucleotide - reduced + Xanthosine 5'-phosphate in the cytosol. IMP dehydrogenase (EC 1.1.1.205), encoded by WP_077702095.1 or WP_077702579.1 or WP_077705148.1.
- ATP + L-Glutamine + H2O + Xanthosine 5'-phosphate -> AMP + L-Glutamate + GMP + 2 H+ + Diphosphate in the cytosol. GMP synthase (EC 6.3.5.2), encoded by WP_077702564.1.

Genes: WP_077702609.1, WP_077702056.1, WP_077702615.1, WP_077706905.1, WP_077706438.1, WP_077704263.1, WP_077704267.1, WP_077704278.1, WP_077704235.1, WP_077706833.1, WP_077701992.1, WP_077702564.1, WP_077702095.1, WP_077702579.1, WP_077705148.1, WP_077704259.1, WP_077704255.1, WP_077702616.1, WP_077702610.1, WP_077701762.1